Fructose and mannose metabolism - Pseudolactococcus paracarnosus
KEGG pathway lpaa00051
Organism: Pseudolactococcus paracarnosus (Prokaryotes > Bacteria > Bacilli > Pseudolactococcus)
The steps and any description are KEGG's general ones. This genome's genes are matched to them by orthology.
Class: Metabolism > Carbohydrate metabolism

## Reactions
D-Fructose 6-phosphate <=> D-Mannose 6-phosphate. D-Mannose 6-phosphate <=> D-Fructose 6-phosphate (R00772, EC 5.3.1.8). Catalysed by mannose-6-phosphate isomerase: BHS01_08525.
D-Fructose => D-Fructose 6-phosphate. ATP + D-Fructose <=> ADP + D-Fructose 6-phosphate (R00760, EC 2.7.1.4). Catalysed by fructokinase: BHS01_03975.
D-Fructose 6-phosphate => D-Fructose 1,6-bisphosphate. ATP + D-Fructose 6-phosphate <=> ADP + D-Fructose 1,6-bisphosphate (R00756, EC 2.7.1.11). Catalysed by 6-phosphofructokinase 1: BHS01_05055.
D-Fructose 1,6-bisphosphate => D-Fructose 6-phosphate. D-Fructose 1,6-bisphosphate + H2O <=> D-Fructose 6-phosphate + Orthophosphate (R00762, EC 3.1.3.11). Catalysed by fructose-1,6-bisphosphatase III: BHS01_04935.
D-Fructose 1,6-bisphosphate <=> D-Glyceraldehyde 3-phosphate. D-Fructose 1,6-bisphosphate <=> Glycerone phosphate + D-Glyceraldehyde 3-phosphate (R01068, EC 4.1.2.13). Catalysed by fructose-bisphosphate aldolase, class II: BHS01_02630.
D-Glyceraldehyde 3-phosphate <=> Glycerone phosphate (R01015, EC 5.3.1.1). Catalysed by triosephosphate isomerase (TIM): BHS01_09250.
D-Fructose 1-phosphate <=> Glycerone phosphate + D-Glyceraldehyde (R02568, EC 4.1.2.13). Catalysed by fructose-bisphosphate aldolase, class II: BHS01_02630.
D-Fructose 1-phosphate => D-Fructose 1,6-bisphosphate. ATP + D-Fructose 1-phosphate <=> ADP + D-Fructose 1,6-bisphosphate (R13203, EC 2.7.1.56). Catalysed by 1-phosphofructokinase: BHS01_09555.
D-Fructose => D-Fructose 1-phosphate. Protein N(pi)-phospho-L-histidine + D-Fructose <=> Protein histidine + D-Fructose 1-phosphate (R03232, EC 2.7.1.202). Catalysed by fructose PTS system EIIBC or EIIC component: BHS01_09550; fructose PTS system EIID component: BHS01_00800; fructose PTS system EIIA component: BHS01_00785; fructose PTS system EIIB component: BHS01_00790; fructose PTS system EIIC component: BHS01_00795.
D-Mannose => D-Mannose 6-phosphate. Protein N(pi)-phospho-L-histidine + D-Mannose <=> Protein histidine + D-Mannose 6-phosphate (R02630, EC 2.7.1.191). Catalysed by mannose PTS system EIIA component: BHS01_08865; mannose PTS system EIIAB component: BHS01_04050; mannose PTS system EIIC component: BHS01_04045; mannose PTS system EIID component: BHS01_04040; mannose PTS system EIIBCA component: BHS01_01940.
D-Allose 6-phosphate <=> D-Allulose 6-phosphate (R09030, EC 5.3.1.6). Catalysed by ribose 5-phosphate isomerase B: BHS01_09300.
D-Mannitol 1-phosphate <=> D-Fructose 6-phosphate. D-Mannitol 1-phosphate + NAD+ <=> D-Fructose 6-phosphate + NADH + H+ (R00758, EC 1.1.1.17). Catalysed by mannitol-1-phosphate 5-dehydrogenase: BHS01_09270.
Mannitol => D-Mannitol 1-phosphate. Protein N(pi)-phospho-L-histidine + Mannitol <=> Protein histidine + D-Mannitol 1-phosphate (R02704, EC 2.7.1.197). Catalysed by mannitol PTS system EIIA component: BHS01_09275; mannitol PTS system EIICBA or EIICB component: BHS01_09285.
